Organism: Homo sapiens

Components:
DAZAP2 (DAZ-associated protein 2, UniProt Q15038)
LHFPL6 (LHFPL tetraspan subfamily member 6 protein, UniProt Q9Y693)

hu.MAP: huMAP3_04587.1
Evidence: machine learning method evidence used in automatic assertion (ECO:0008004)

Complex: Predicted complex DAZAP2-LHFPL6
Complex Portal accession: CPX-23598